Growth and developmental processes

Organism: Camelina sativa
Source: Plant Reactome R-CST-9030769; GO: developmental process (GO:0032502)

Inferred computationally, by protein orthology, from the curated rice pathway; names of forms and residue numbers follow that pathway's proteins.

Sub-pathways:
- Reproductive structure development
- Vegetative structure development

Members (sub-pathways included) (548): ATX1, Csa01g001320, Csa01g009840, Csa01g020280, Csa01g023030, Csa01g023510, Csa01g041300, Csa01g041960, Csa02g007570, Csa02g026940, Csa02g042980, Csa02g044730, Csa02g057730, Csa02g070050, Csa02g075850, Csa03g004400, Csa03g005290, Csa03g007390, Csa03g011870, Csa03g013920, Csa03g013940, Csa03g019510, Csa03g023040, Csa03g030400, Csa03g036970, Csa03g038550, Csa04g002500, Csa04g046300, Csa04g049850, Csa04g049890, Csa04g059420, Csa05g006500, Csa05g008730, Csa05g009060, Csa05g017660, Csa05g021380, Csa05g033380, Csa05g041770, Csa05g081480, Csa05g095070, Csa06g012470, Csa06g019540, Csa06g022430, Csa06g024520, Csa06g024740, Csa06g036530, Csa06g038610, Csa06g038980, Csa06g044110, Csa06g048980, Csa06g050120, Csa07g001940, Csa07g005310, Csa07g007410, Csa07g008610, Csa07g011970, Csa07g012830, Csa07g016220, Csa07g017000, Csa07g028290, Csa07g029480, Csa07g037690, Csa07g039880, Csa07g046810, Csa07g051310, Csa07g052930, Csa07g059350, Csa07g060520, Csa07g064300, Csa08g014550, Csa08g032150, Csa08g050130, Csa08g050240, Csa08g058180, Csa09g002610, Csa09g063000, Csa09g072020, Csa09g072130, Csa09g075360, Csa09g079950, Csa09g087120, Csa09g094470, Csa10g008280, Csa10g013970, Csa10g016080, Csa10g016090, Csa10g024560, Csa10g029540, Csa10g029790, Csa11g005010, Csa11g005300, Csa11g009050, Csa11g014980, Csa11g017490, Csa11g017510, Csa11g020350, Csa11g027670, Csa11g028470, Csa11g030310, Csa11g033810, Csa11g034060, Csa11g068260, Csa11g069810, Csa11g070620, Csa11g074480, Csa11g081240, Csa11g083410, Csa11g088500, Csa11g088530, Csa11g098810, Csa12g009660, Csa12g009750, Csa12g025130, Csa12g041890, Csa12g042770, Csa12g043090, Csa12g052020, Csa12g053360, Csa12g062830, Csa12g074460, Csa13g003800, Csa13g008310, Csa13g012210, Csa13g024650, Csa13g039200, Csa13g054200, Csa14g004380, Csa14g005060, Csa14g005220, Csa14g007190, Csa14g007370, Csa14g009890, Csa14g014520, Csa14g024560, Csa14g030320, Csa14g030460, Csa14g035230, Csa14g037990, Csa14g044280, Csa14g059950, Csa14g063510, Csa15g001490, Csa15g009270, Csa15g010460, Csa15g015870, Csa15g021740, Csa15g028070, Csa15g041850, Csa16g001640, Csa16g007220, Csa16g007310, Csa16g012720, Csa16g016570, Csa16g022770, Csa16g022930, Csa16g027330, Csa16g031550, Csa16g032310, Csa16g039000, Csa16g039240, Csa16g049910, Csa17g009230, Csa17g011870, Csa17g018760, Csa17g019200, Csa17g021320, Csa17g025010, Csa17g030160, Csa17g030300, Csa17g035890, Csa17g054310, Csa17g059430, Csa17g064780, Csa17g079220, Csa17g088140, Csa17g090560, Csa17g094500, Csa18g009700, Csa18g026090, Csa18g032690, Csa18g033300, Csa18g035400, Csa18g039520, Csa18g041910, Csa19g012540, Csa19g016150, Csa19g023720, Csa19g024740, Csa19g027730, Csa19g033430, Csa19g040580, Csa19g057760, Csa20g003880, Csa20g008530, Csa20g015760, Csa20g032720, Csa20g057590, Csa20g058780, Csa20g068930, Csa20g072120, Csa20g074590, EXPA18, FDM3, LOC104699069, LOC104699584, LOC104700055, LOC104700119, LOC104700671, LOC104701642, LOC104701718, LOC104701748, LOC104701863, LOC104702055, LOC104702245, LOC104702568, LOC104702704, LOC104703204, LOC104703778, LOC104703925, LOC104703936, LOC104705126, LOC104705858, LOC104705868, LOC104705871, LOC104705890, LOC104705961, LOC104706243, LOC104706561, LOC104706736, LOC104707115, LOC104707130, LOC104707219, LOC104707845, LOC104708054, LOC104708282, LOC104708683, LOC104708758, LOC104708968, LOC104710386, LOC104710491, LOC104710764, LOC104710938, LOC104711019, LOC104711037, LOC104711358, LOC104711486, LOC104711592, LOC104712024, LOC104712533, LOC104712563, LOC104712657, LOC104712884, LOC104713460, LOC104713556, LOC104713610, LOC104714198, LOC104714510, LOC104714640, LOC104714659, LOC104714893, LOC104715309, LOC104715837, LOC104716156, LOC104716200, LOC104716348, LOC104716458, LOC104716746, LOC104717178, LOC104717194, LOC104717289, LOC104717840, LOC104717954, LOC104718505, LOC104718525, LOC104718979, LOC104719333, LOC104719517, LOC104719758, LOC104719958, LOC104720835, LOC104721838, LOC104721852, LOC104721994, LOC104723188, LOC104723748, LOC104724069, LOC104724209, LOC104724565, LOC104724722, LOC104725168, LOC104725314, LOC104726003, LOC104726292, LOC104726521, LOC104726599, LOC104727193, LOC104727230, LOC104727340, LOC104728751, LOC104729179, LOC104729229, LOC104729390, LOC104729539, LOC104730301, LOC104730315, LOC104730473, LOC104730721, LOC104731014, LOC104731642, LOC104731693, LOC104731745, LOC104732189, LOC104732995, LOC104734181, LOC104734207, LOC104734388, LOC104734447, LOC104734831, LOC104735406, LOC104735599, LOC104735609, LOC104735611, LOC104735629, LOC104735702, LOC104735984, LOC104736448, LOC104736622, LOC104736824, LOC104736951, LOC104737367, LOC104737477, LOC104737514, LOC104738943, LOC104738977, LOC104739190, LOC104739804, LOC104739902, LOC104739939, LOC104739998, LOC104740632, LOC104740682, LOC104740971, LOC104741129, LOC104741330, LOC104741860, LOC104742064, LOC104742568, LOC104742680, LOC104742705, LOC104743357, LOC104743361, LOC104743737, LOC104744180, LOC104744244, LOC104744312, LOC104744330, LOC104744583, LOC104745474, LOC104745505, LOC104745820, LOC104745982, LOC104746103, LOC104746448, LOC104746546, LOC104746554, LOC104746560, LOC104747090, LOC104747199, LOC104747653, LOC104747727, LOC104749051, LOC104749362, LOC104749541, LOC104749706, LOC104749855, LOC104750063, LOC104750130, LOC104750267, LOC104750921, LOC104750939, LOC104751044, LOC104751126, LOC104751211, LOC104751768, LOC104751815, LOC104751923, LOC104752298, LOC104752594, LOC104752621, LOC104752836, LOC104752974, LOC104754453, LOC104754518, LOC104754557, LOC104754592, LOC104754751, LOC104754795, LOC104755091, LOC104755257, LOC104755412, LOC104755424, LOC104755525, LOC104755559, LOC104756087, LOC104756105, LOC104756278, LOC104756528, LOC104756612, LOC104756817, LOC104757097, LOC104757783, LOC104758485, LOC104758515, LOC104758654, LOC104759325, LOC104760244, LOC104760420, LOC104760482, LOC104760651, LOC104760811, LOC104760816, LOC104760988, LOC104761184, LOC104761509, LOC104761559, LOC104761863, LOC104762052, LOC104762358, LOC104762874, LOC104763754, LOC104763843, LOC104763866, LOC104764104, LOC104764247, LOC104764475, LOC104765351, LOC104765490, LOC104765922, LOC104766012, LOC104766022, LOC104766031, LOC104766459, LOC104767248, LOC104768342, LOC104768547, LOC104768627, LOC104769016, LOC104769821, LOC104769830, LOC104769832, LOC104769858, LOC104769951, LOC104770279, LOC104770334, LOC104770449, LOC104770606, LOC104770818, LOC104770878, LOC104770883, LOC104771310, LOC104771312, LOC104771499, LOC104771566, LOC104771794, LOC104771916, LOC104772402, LOC104772722, LOC104775871, LOC104775885, LOC104775989, LOC104776056, LOC104776101, LOC104776388, LOC104776432, LOC104776445, LOC104776566, LOC104776724, LOC104776818, LOC104777060, LOC104777476, LOC104778075, LOC104778083, LOC104778118, LOC104778245, LOC104779806, LOC104779899, LOC104779950, LOC104780099, LOC104780324, LOC104780387, LOC104780397, LOC104780678, LOC104780789, LOC104780875, LOC104780898, LOC104781417, LOC104781668, LOC104781761, LOC104782013, LOC104782527, LOC104782759, LOC104782811, LOC104782914, LOC104782917, LOC104783139, LOC104784357, LOC104784761, LOC104784960, LOC104785058, LOC104785357, LOC104785431, LOC104785892, LOC104785932, LOC104786276, LOC104786343, LOC104786405, LOC104786452, LOC104786531, LOC104786846, LOC104786880, LOC104787041, LOC104787170, LOC104787316, LOC104787532, LOC104788038, LOC104788076, LOC104788144, LOC104788233, LOC104788631, LOC104789900, LOC104790188, LOC104790224, LOC104790320, LOC104790721, LOC104790806, LOC104791192, LOC104792136, LOC104792183, LOC104792417, LOC104792911, LOC104792993, LOC104793174, LOC104793231, LOC104793318, LOC104793527, LOC109124401, LOC109124715, PAP2